MapMan bin: External stimuli response > virus > virus movement > plasmodesmal protein (PDLP)
Species: Actinidia chinensis
Database: MapMan bin assignment (PLAZA 5.0)
Identifier: 26.11.1.1
Parent bin: External stimuli response > virus > virus movement

Genes assigned to this bin (10):
- Actinidia17206
- Actinidia38442
- Actinidia12386
- Actinidia34034
- Actinidia06489
- Actinidia18712
- Actinidia12199
- Actinidia11372
- Actinidia39929
- Actinidia37547
